# Benzoate degradation - Embleya australiensis MST-111070
KEGG pathway eaus00362
Organism: Embleya australiensis MST-111070
Projected from a reference pathway through KEGG orthologs, so not all of it need apply to this organism.
Only part of this genome's gene assignments is listed here.
Class: Metabolism > Xenobiotics biodegradation and metabolism

## Reactions
- 4-Hydroxy-2-oxopentanoate => Acetaldehyde + Pyruvate. Acetaldehyde + Pyruvate <=> 4-Hydroxy-2-oxopentanoate (R00750, EC 4.1.3.39). Catalysed by 4-hydroxy 2-oxovalerate aldolase: dmpG (ACMXN5_33690).
